Vitamin A metabolism in Salmo salar
Subsystem of 8030 (GEMsforTrophicLevels), a genome-scale metabolic model of Salmo salar. It holds 10 reactions and 19 genes.

1. Lecithin Retinol Acyltransferase (LRAT)
   PC-LD pool + retinol -> 2-lysolecithin pool + retinyl-ester  (cytosol)
   Genes: ENSSSAG00000003852 or lrat or LOC106602563 or ENSSSAG00000043600
   Evidence: PMID 14596594, 1503811, 15474300

2. Lecithin Retinol Acyltransferase (11-Cis) (LRAT1), EC 1.14.14.1
   11-cis-retinol + PC-LD pool -> 2-lysolecithin pool + retinyl-ester  (cytosol)
   Evidence: PMID 1503811

3. Lecithin Retinol Acyltransferase (9-Cis) (LRAT2), EC 5.4.99.7
   9-cis-retinol + PC-LD pool -> 2-lysolecithin pool + Fatty Acid 9-Cis-Retinol  (cytosol)
   Evidence: PMID 1503811

4. Retinol Dehydrogenase (9-Cis, NADPH) (RDH2a), EC 1.1.1.105
   9-cis-retinol + NADP+ -> 9-cis-retinal + H+ + NADPH  (cytosol)
   Genes: LOC106611488 or rdh14 or zgc:109982 or LOC106599159 or LOC106579211 or LOC106598856 or ENSSSAG00000071762 or sdr16c5b or LOC106568881 or ENSSSAG00000074660 or ENSSSAG00000080182
   Evidence: PMID 12226107, 12372410, 12435598, 1503811, 15258582, 15322982

5. RE1906 (RE1906C), EC 2.5.1.18
   9-cis-retinal + H+ + NADPH + O2 -> 4-OH-retinal + H2O + NADP+  (cytosol)
   Evidence: PMID 9647871

6. RE1905 (RE1905C), EC 2.5.1.18
   11-cis-retinal + H+ + NADPH + O2 -> 4-OH-9-cis-retinal + H2O + NADP+  (cytosol)
   Evidence: PMID 9647871

7. Glucuronosyltransferase (RE2146C), EC 2.4.1.17
   UDP-glucuronate + Rac-5,6-Epoxy-Retinoate -> rac-5,6-epoxy-retinoyl-beta-D-glucuronide + UDP  (cytosol)
   Genes: LOC106593806 or LOC106567841 or LOC106581954 or ENSSSAG00000081490
   Evidence: PMID 10702251

8. RE2152 (RE2152C), EC 1.14.99.1
   H2O + 2 NAD+ + Vitamin A2 <-> 3 H+ + 2 NADH + All-Trans-3,4-Didehydroretinoate  (cytosol)
   Evidence: PMID 9647871

9. RE2250 (RE2250C), EC 2.1.1.6
   13,14-Epoxy-Retinol <-> 14-Hydroxy-4,14-Retro-Retinol  (cytosol)
   Evidence: PMID 9647871

10. RE2452 (RE2452C)
   H2O + 13,14-Epoxy-Retinol <-> 13,14-Dihydroxy-Retinol  (cytosol)
   Evidence: PMID 7642543